# Valine, leucine and isoleucine biosynthesis - Luteitalea pratensis
KEGG pathway abac00290
Organism: Luteitalea pratensis (Prokaryotes > Bacteria > Acidobacteriota > Luteitalea)
Genes are placed on KEGG's reference pathway by orthology. The organism may not use every step.
Class: Metabolism > Amino acid metabolism

[Valine/isoleucine biosynthesis, pyruvate => valine / 2-oxobutanoate => isoleucine (module M00019, complete in this genome)]
1) Pyruvate => (S)-2-Acetolactate. (S)-2-Acetolactate + CO2 <=> 2 Pyruvate (R00226, EC 2.2.1.6). Catalysed by acetolactate synthase I/II/III large subunit: ilvB (LuPra_03182); acetolactate synthase I/III small subunit: ilvH (LuPra_03181).
2) (S)-2-Acetolactate <=> 3-Hydroxy-3-methyl-2-oxobutanoic acid (R05071, EC 1.1.1.86). Catalysed by ketol-acid reductoisomerase: ilvC (LuPra_03180).
3) 3-Hydroxy-3-methyl-2-oxobutanoic acid <=> (R)-2,3-Dihydroxy-3-methylbutanoate. (R)-2,3-Dihydroxy-3-methylbutanoate + NADP+ <=> 3-Hydroxy-3-methyl-2-oxobutanoic acid + NADPH + H+ (R04440, EC 1.1.1.86). Catalysed by ketol-acid reductoisomerase: ilvC.
* Alternative to steps 2-3: (S)-2-Acetolactate => (R)-2,3-Dihydroxy-3-methylbutanoate. (R)-2,3-Dihydroxy-3-methylbutanoate + NADP+ <=> (S)-2-Acetolactate + NADPH + H+ (R04439, EC 1.1.1.86). Catalysed by ketol-acid reductoisomerase: ilvC.
4) (R)-2,3-Dihydroxy-3-methylbutanoate => 3-Methyl-2-oxobutanoic acid. (R)-2,3-Dihydroxy-3-methylbutanoate <=> 3-Methyl-2-oxobutanoic acid + H2O (R04441, EC 4.2.1.9). Catalysed by dihydroxy-acid dehydratase: ilvD_2 (LuPra_03183).
5) 3-Methyl-2-oxobutanoic acid => L-Valine. L-Valine + 2-Oxoglutarate <=> 3-Methyl-2-oxobutanoic acid + L-Glutamate (R01214, EC 2.6.1.42). Catalysed by branched-chain amino acid aminotransferase: dat_1 (LuPra_03451), ilvK (LuPra_05710).
6) New starting compound: 2-Oxobutanoate => (S)-2-Aceto-2-hydroxybutanoate. Pyruvate + 2-Oxobutanoate <=> (S)-2-Aceto-2-hydroxybutanoate + CO2 (R08648, EC 2.2.1.6). Catalysed by acetolactate synthase I/II/III large subunit: ilvB; acetolactate synthase I/III small subunit: ilvH.
7) (S)-2-Aceto-2-hydroxybutanoate <=> (R)-3-Hydroxy-3-methyl-2-oxopentanoate (R05069, EC 1.1.1.86). Catalysed by ketol-acid reductoisomerase: ilvC.
8) (R)-3-Hydroxy-3-methyl-2-oxopentanoate <=> (R)-2,3-Dihydroxy-3-methylpentanoate. (R)-2,3-Dihydroxy-3-methylpentanoate + NADP+ <=> (R)-3-Hydroxy-3-methyl-2-oxopentanoate + NADPH + H+ (R05068, EC 1.1.1.86). Catalysed by ketol-acid reductoisomerase: ilvC.
9) (R)-2,3-Dihydroxy-3-methylpentanoate => (S)-3-Methyl-2-oxopentanoic acid. (R)-2,3-Dihydroxy-3-methylpentanoate <=> (S)-3-Methyl-2-oxopentanoic acid + H2O (R05070, EC 4.2.1.9). Catalysed by dihydroxy-acid dehydratase: ilvD_2.
10) (S)-3-Methyl-2-oxopentanoic acid => L-Isoleucine. L-Isoleucine + 2-Oxoglutarate <=> (S)-3-Methyl-2-oxopentanoic acid + L-Glutamate (R02199, EC 2.6.1.42). Catalysed by branched-chain amino acid aminotransferase: dat_1, ilvK.

[Leucine biosynthesis, 2-oxoisovalerate => 2-oxoisocaproate (module M00432, complete in this genome)]
1) 3-Methyl-2-oxobutanoic acid + Acetyl-CoA => alpha-Isopropylmalate. alpha-Isopropylmalate + CoA <=> Acetyl-CoA + 3-Methyl-2-oxobutanoic acid + H2O (R01213, EC 2.3.3.13). Catalysed by 2-isopropylmalate synthase: leuA (LuPra_00023).
2) alpha-Isopropylmalate <=> (2R,3S)-3-Isopropylmalate. alpha-Isopropylmalate <=> 2-Isopropylmaleate + H2O (R03968, EC 4.2.1.33). Catalysed by 3-isopropylmalate/(R)-2-methylmalate dehydratase large subunit: leuC (LuPra_00018); 3-isopropylmalate/(R)-2-methylmalate dehydratase small subunit: leuD (LuPra_00019). Then: (2R,3S)-3-Isopropylmalate <=> 2-Isopropylmaleate + H2O (R04001, EC 4.2.1.33). Catalysed by 3-isopropylmalate/(R)-2-methylmalate dehydratase large subunit: leuC; 3-isopropylmalate/(R)-2-methylmalate dehydratase small subunit: leuD.
3) (2R,3S)-3-Isopropylmalate => 4-Methyl-2-oxopentanoate. (2R,3S)-3-Isopropylmalate + NAD+ <=> (2S)-2-Isopropyl-3-oxosuccinate + NADH + H+ (R04426, EC 1.1.1.85). Catalysed by 3-isopropylmalate dehydrogenase: leuB (LuPra_00024). Then: 4-Methyl-2-oxopentanoate + CO2 <=> (2S)-2-Isopropyl-3-oxosuccinate (R01652). Non-enzymatic.

[Isoleucine biosynthesis, pyruvate => 2-oxobutanoate (module M00535, partly present)]
1) Pyruvate => (R)-2-Methylmalate. Reaction R07399. No gene is listed for this step.
2) (R)-2-Methylmalate => 2-Methylmaleate. (R)-2-Methylmalate <=> 2-Methylmaleate + H2O (R03896, EC 4.2.1.35). Catalysed by 3-isopropylmalate/(R)-2-methylmalate dehydratase large subunit: leuC; 3-isopropylmalate/(R)-2-methylmalate dehydratase small subunit: leuD.
3) 2-Methylmaleate => D-erythro-3-Methylmalate. 2-Methylmaleate + H2O <=> D-erythro-3-Methylmalate (R03898, EC 4.2.1.35). Catalysed by 3-isopropylmalate/(R)-2-methylmalate dehydratase large subunit: leuC; 3-isopropylmalate/(R)-2-methylmalate dehydratase small subunit: leuD.
4) D-erythro-3-Methylmalate => 2-Oxobutanoate. 2-Oxobutanoate + CO2 + NADH + H+ <=> D-erythro-3-Methylmalate + NAD+ (R00994, EC 1.1.1.85). Catalysed by 3-isopropylmalate dehydrogenase: leuB.

[Further reactions]
* L-Threonine => 2-Oxobutanoate. L-Threonine <=> 2-Oxobutanoate + Ammonia (R00996, EC 4.3.1.19). Catalysed by threonine dehydratase: ilvA (LuPra_04592), tdcB_1 (LuPra_05890), tdcB_2 (LuPra_06028).
* 3-Methyl-2-oxobutanoic acid <=> L-Valine. L-Valine + Pyruvate <=> 3-Methyl-2-oxobutanoic acid + L-Alanine (R01215, EC 2.6.1.66). Catalysed by alanine-synthesizing transaminase: alaA_2 (LuPra_06198).
* L-Leucine <=> 4-Methyl-2-oxopentanoate. L-Leucine + 2-Oxoglutarate <=> 4-Methyl-2-oxopentanoate + L-Glutamate (R01090, EC 2.6.1.42). Catalysed by branched-chain amino acid aminotransferase: dat_1, ilvK.

[Modules complete in this genome]
* Valine/isoleucine biosynthesis, pyruvate => valine / 2-oxobutanoate => isoleucine (M00019)
* Isoleucine biosynthesis, threonine => 2-oxobutanoate => isoleucine (M00570)
* Leucine biosynthesis, 2-oxoisovalerate => 2-oxoisocaproate (M00432)
